Vesicle trafficking > ER export trafficking > Coat protein II (COPII) coatomer machinery
Gossypium hirsutum, MapMan bin assignment (PLAZA 5.0)

Identifier: 22.1.1
Parent bin: Vesicle trafficking > ER export trafficking
Child terms with annotated genes: Vesicle trafficking > ER export trafficking > Coat protein II (COPII) coatomer machinery > coat protein complex (38); Vesicle trafficking > ER export trafficking > Coat protein II (COPII) coatomer machinery > coat protein recruiting (23)

Vesicle trafficking > ER export trafficking > Coat protein II (COPII) coatomer machinery > coat protein complex (38):
- Gohir.A08G141300
- Gohir.D09G201500
- Gohir.D06G045700
- Gohir.1Z049436
- Gohir.D08G162400
- Gohir.A12G100200
- Gohir.D01G073800
- Gohir.D09G224600
- Gohir.D12G103000
- Gohir.D11G078201
- Gohir.D08G064900
- Gohir.D10G183700
- Gohir.A08G055600
- Gohir.A13G171000
- Gohir.D11G290601
- Gohir.A10G177100
- Gohir.A11G068300
- Gohir.A04G009500
- Gohir.A03G095000
- Gohir.D02G113300
- Gohir.A10G130500
- Gohir.A13G009000
- Gohir.D05G378400
- Gohir.A02G016800
- Gohir.D11G072700
- Gohir.D05G238000
- Gohir.A11G280300
- Gohir.D13G176500
- Gohir.A09G208000
- Gohir.A09G222500
- Gohir.D02G018400
- Gohir.D13G009700
- Gohir.A05G235800
- Gohir.A11G277500
- Gohir.A11G073600
- Gohir.A01G087500
- Gohir.D10G135900
- Gohir.A06G045200

Vesicle trafficking > ER export trafficking > Coat protein II (COPII) coatomer machinery > coat protein recruiting (23):
- Gohir.A02G053600
- Gohir.A03G007900
- Gohir.A07G097700
- Gohir.A07G147100
- Gohir.A08G040800
- Gohir.A08G119200
- Gohir.A08G170400
- Gohir.A08G206400
- Gohir.A10G170800
- Gohir.A11G271800
- Gohir.A12G125700
- Gohir.D02G058300
- Gohir.D03G163100
- Gohir.D07G102000
- Gohir.D07G153100
- Gohir.D08G050900
- Gohir.D08G140000
- Gohir.D08G188600
- Gohir.D08G223200
- Gohir.D10G177900
- Gohir.D11G282000
- Gohir.D12G129200
- Gohir.D13G114900
